Sec pathway in Methylotenera versatilis 301

Genome GCF_000093025.1 (Betaproteobacteria); 8 of 9 orthologous groups present.

- SecA, Preprotein translocase subunit SecA (COG0653): M301_RS12040 (WP_013149059.1, 907 aa)
- SecB, Preprotein translocase subunit SecB (COG1952): M301_RS02950 (WP_013147273.1, 159 aa)
- SecE, Preprotein translocase subunit SecE (COG0690): M301_RS01695 (WP_013147027.1, 115 aa)
- SecG, Protein translocase subunit SecG (COG1314): M301_RS09160 (WP_013148491.1, 118 aa)
- SecY, Preprotein translocase subunit SecY (COG0201): M301_RS01860 (WP_013147059.1, 441 aa)
- Srp, Signal recognition particle GTPase Srp/Ffh (COG0541): M301_RS11820 (WP_013149016.1, 454 aa)
- FtsY, Signal recognition particle GTPase FtsY (COG0552): M301_RS10365 (WP_013148730.1, 333 aa)
- YidC, Membrane protein insertase Oxa1/YidC/SpoIIIJ (COG0706): M301_RS14095 (WP_013149455.1, 542 aa)
Not found in this genome: Oxa1 (COG1422)
